Organism: Glycine max
Source: MapMan bin assignment (MapMan store resource 533)

Genes assigned to this bin (4):
- LOC100780731 (hydroxysteroid 11-beta-dehydrogenase 1-like protein-like)
- LOC100787835 (hydroxysteroid 11-beta-dehydrogenase 1-like protein-like)
- LOC100795844 (11-beta-hydroxysteroid dehydrogenase B)
- LOC100808990 (hydroxysteroid 11-beta-dehydrogenase 1-like protein-like)

MapMan bin: Lipid metabolism > lipid droplet-associated activities > dehydrogenase (STEROLEOSIN/SLO/HSD)
Identifier: 5.8.4
Parent bin: Lipid metabolism > lipid droplet-associated activities
